473051 targets
Arabidopsis lyrata, PlantRegMap

Method: promoter motif matches that lie in conserved elements or pass the FunTFBS conservation filter

Targets with a functional binding site (FunTFBS) (633):
311313, 311756, 312807, 312882, 312939, 313049, 313480, 313993, 314132, 314547, 315984, 316562, 316612, 316796, 316857, 316979, 317013, 317312, 317700, 317768, 317804, 317848, 318850, 319534, 320017,
320078, 320079, 320242, 320730, 321394, 322443, 322491, 323927, 324943, 327036, 327776, 328336, 329621, 330600, 330667, 332244, 332329, 332525, 332561, 332565, 332733, 333044, 333053, 333465, 333664,
334946, 335256, 335508, 335514, 336411, 337751, 339148, 339588, 339887, 340386, 341204, 343146, 343234, 343446, 343509, 345735, 348528, 348779, 349113, 350922, 350938, 351109, 351269, 351372, 351992,
352151, 352825, 353102, 353398, 353623, 353720, 355185, 355525, 356357, 357414, 357447, 358511, 358729, 358942, 359111, 470081, 470286, 470321, 470470, 470815, 470906, 471087, 471112, 471142, 471225,
471237, 471310, 471329, 471522, 471564, 471767, 471799, 471936, 472130, 472171, 472233, 472398, 472532, 472690, 472731, 472892, 472917, 472990, 473075, 473274, 473331, 473339, 473452, 473453, 473508,
473514, 473744, 474095, 474447, 474510, 474543, 474658, 474895, 474896, 475311, 475495, 475654, 475759, 475814, 476039, 476065, 476162, 476296, 476360, 476544, 476817, 476881, 477071, 477180, 477193,
477201, 477251, 477335, 477352, 477353, 477490, 477510, 477514, 477694, 477746, 477918, 478024, 478033, 478079, 478176, 478188, 478294, 478335, 478401, 478421, 478455, 478626, 478958, 479255, 479358,
479452, 479647, 479765, 479767, 479857, 479980, 480003, 480040, 480442, 480507, 480560, 480585, 480991, 481037, 481113, 481378, 481718, 482215, 482413, 482479, 482563, 482716, 482818, 482844, 482876,
482921, 483133, 483415, 483427, 483602, 483735, 483746, 483761, 483853, 483858, 483907, 484066, 484191, 484214, 484370, 484429, 484430, 484745, 484930, 484959, 484968, 485153, 485206, 485214, 485240,
485242, 485300, 485301, 485364, 485372, 485378, 485607, 485899, 485985, 486087, 486090, 486205, 486206, 486311, 486615, 486617, 486650, 486783, 486784, 486792, 486794, 487046, 487063, 487162, 487223,
487361, 487367, 487368, 487414, 487428, 487679, 487721, 487771, 487793, 487839, 487900, 487906, 487907, 488052, 488199, 488404, 488687, 488753, 488877, 489087, 489120, 489205, 489218, 489493, 489545,
489574, 489810, 489848, 489952, 490127, 490265, 490278, 490379, 490436, 490460, 490508, 490509, 490561, 490803, 490831, 491005, 491224, 491288, 491342, 491406, 491448, 491547, 491628, 491755, 491817,
491819, 491927, 491956, 491957, 492124, 492216, 492228, 492320, 492352, 493043, 493100, 493294, 493295, 493302, 493412, 493541, 493618, 494201, 494541, 494828, 494878, 494946, 495015, 495041, 495081,
495082, 495181, 495190, 495420, 495467, 495591, 495621, 495700, 495846, 495958, 495966, 495973, 496108, 496130, 496255, 496448, 496475, 496480, 496673, 496679, 496690, 496742, 496819, 496820, 496832,
496842, 496882, 497166, 497322, 497363, 888624, 888668, 888858, 890140, 890460, 890682, 891273, 891799, 892301, 893389, 893998, 894136, 894755, 895170, 895265, 895385, 895679, 895873, 896256, 896343,
896469, 897087, 897475, 897900, 898699, 898746, 898750, 900346, 900354, 900434, 900998, 901794, 902501, 902576, 902651, 902806, 903004, 903266, 903545, 905518, 906834, 907221, 907461, 907487, 907764,
907771, 908029, 908220, 910368, 910550, 910785, 910917, 911478, 911684, 912397, 912549, 912607, 912989, 913068, 913866, 914030, 914558, 914932, 915066, 915392, 915783, 915977, 916163, 917064, 917563,
917651, 917732, 917892, 919093, 919111, 919175, 919333, 919404, 919419, 919625, 919890, 920387, 920571, 921070, 921424, 921531, 921628, 921634, 921730, 921760, 921939, 922256, 922420, 922541, 922711,
922978, 923204, 923591, 924111, 924514, 924869, 925053, 925100, 925257, 925338, 926121, 926296, 926472, 926527, 926567, 926719, 926783, 926969, 926998, 927007, 927077, 927083, 927086, 927173, 927204,
927333, 927337, 927433, 927596, 927597, 927619, 927721, 927816, 927851, 927852, 927910, 927934, 928275, 928372, 928663, 928719, 928723, 928793, 928861, 928898, 928923, 928964, 929022, 929511, 930058,
930741, 930743, 930770, 930907, 930917, 930960, 930987, 931076, 931131, 931262, 931346, 931432, 931493, 932055, 932182, 932592, 933521, 933782, 933914, 934126, 934247, 934248, 934564, 934591, 934672,
934717, 934727, 934754, 934787, 934847, 935089, 935265, 935522, 935540, 936587, 936698, 936746, 936837, 936864, 937642, 937677, 937728, 937966, 938064, 938102, 938177, 938234, 938241, 938368, 938606,
939031, 939090, 939281, 939468, 939472, 939759, 939998, 940070, 940271, 940276, 940425, 940598, 941029, 941038, 941065, 941320, 941393, 941399, 941401, 941404, 941442, 941477, 941736, 941879, 942357,
942358, 942362, 942976, 943031, 943231, 943403, 943543, 943606, 943758, 943760, 943775, 943784, 943901, 944105, 944190, 944205, 944253, 944272, 944404, 944494, 944495, 944508, 944709, 944813, 945001,
945111, 945375, 945678, 945746, 946256, 946420, 946470, 946608, 946845, 947792, 948218, 948274, 949118, 949197, 949481, 949490, 949638, 949658, 949753, 949887, 949937, 950270, 950837, 950891, 951231,
951254, 951357, 951363, 951491, 951500, 951543, 951726, 952635

Targets with a motif in a conserved element (1373):
951618, 940333, 478443, 904129, 940873, 485388, 924667, 329065, 894546, 940609, 479380, 352054, 936195, 332761, 927326, 908032, 901830, 485977, 936457, 939730, 315042, 916303, 471352, 479911, 479368,
475147, 482339, 492810, 907160, 913356, 491902, 931277, 488085, 326738, 489648, 488367, 486150, 909785, 480760, 899207, 932181, 486407, 952276, 943730, 480864, 486872, 950049, 922229, 951380, 901241,
477903, 313572, 330049, 951424, 470539, 887599, 909634, 495766, 926563, 938068, 317751, 901060, 945184, 942896, 936858, 949044, 929841, 472410, 495968, 327819, 923882, 939441, 935207, 496743, 490073,
932171, 322596, 946935, 491980, 941921, 889026, 946347, 483412, 475014, 940683, 487244, 471351, 901326, 482542, 495607, 940231, 326244, 917793, 473992, 926763, 482042, 480488, 491122, 313543, 891509,
902855, 474563, 343169, 478268, 324444, 480665, 939840, 951350, 492432, 928405, 489963, 476776, 934422, 479356, 486098, 470999, 471471, 470161, 479983, 916914, 341089, 476589, 913449, 485794, 939208,
921869, 479404, 480417, 486581, 912222, 493620, 491941, 497373, 946694, 476765, 473131, 922544, 478464, 918858, 315035, 922640, 477932, 320281, 314605, 311964, 933625, 951366, 487264, 322696, 486566,
921841, 492151, 339747, 481564, 332111, 470252, 473504, 484143, 488888, 950526, 489753, 483517, 941877, 916799, 486116, 921335, 471939, 489277, 494100, 477185, 484900, 946348, 892739, 923800, 479836,
487366, 920474, 494724, 911263, 928461, 352144, 486261, 476148, 315563, 317350, 950332, 888428, 490158, 887464, 315473, 478009, 941278, 487746, 925746, 492106, 928248, 932325, 471432, 492471, 938312,
948818, 323007, 938800, 478822, 943792, 325490, 893810, 929843, 496683, 930626, 931996, 946602, 481416, 478716, 333080, 951404, 491303, 311551, 929616, 471456, 487385, 477028, 480928, 312620, 932189,
920564, 470181, 474167, 940836, 943995, 485557, 922996, 475102, 472603, 475678, 943398, 492486, 905653, 484087, 491776, 472387, 946002, 890595, 949952, 936663, 327351, 929509, 496518, 494802, 929759,
489420, 475251, 951505, 477678, 944293, 482928, 940535, 327335, 891186, 494914, 485313, 489043, 481911, 479344, 935552, 350428, 926590, 939440, 943987, 932020, 485156, 475057, 946991, 897839, 474340,
484005, 492350, 924973, 486045, 941351, 472886, 323231, 923497, 890638, 487751, 478465, 331045, 909633, 936893, 952180, 495426, 492614, 899894, 316941, 470234, 489144, 482461, 919082, 479345, 927684,
475110, 934441, 905913, 482441, 491075, 495046, 941545, 470092, 933024, 930298, 482095, 340841, 314163, 910096, 496634, 486740, 484188, 948401, 923636, 492088, 485410, 947127, 314093, 937278, 491240,
912921, 495801, 938089, 483125, 490276, 951257, 482044, 470083, 941044, 928475, 494684, 321591, 491109, 481036, 470748, 494260, 492258, 925711, 486318, 492272, 922321, 483318, 950983, 496783, 942118,
920584, 935099, 339396, 891588, 320982, 922941, 941731, 938223, 918979, 935860, 328905, 933777, 929358, 358300, 312664, 949660, 933974, 327182, 485869, 945520, 887608, 475533, 487865, 951297, 926950,
931733, 909652, 919409, 487469, 472139, 924677, 496619, 472093, 331859, 337119, 312568, 488484, 897155, 496782, 480606, 487696, 938591, 950087, 495908, 947275, 946858, 928710, 927565, 483690, 488236,
322202, 920744, 345092, 927697, 932978, 480132, 939859, 471797, 479878, 950731, 493170, 938330, 888226, 931769, 484275, 486945, 938238, 475153, 906399, 932444, 492469, 483603, 341449, 479722, 487477,
474056, 922559, 317389, 496648, 476797, 475783, 349820, 479953, 929394, 470295, 323132, 346362, 476748, 314800, 318005, 472129, 341711, 314063, 349542, 928879, 496212, 917668, 495185, 488263, 934984,
942697, 477495, 946012, 950681, 918980, 496014, 470088, 486924, 908147, 921153, 929419, 345267, 482689, 920751, 493476, 486559, 492423, 483444, 497391, 921297, 480865, 895168, 932420, 911461, 921800,
949022, 472396, 486577, 486871, 328155, 491722, 475037, 490284, 486312, 935260, 495568, 489685, 343891, 934985, 492927, 317662, 941187, 476807, 941740, 932367, 490412, 351347, 905698, 934641, 319461,
921163, 478603, 920943, 475101, 935928, 477867, 494813, 483627, 934959, 486762, 930123, 943421, 488886, 479057, 471958, 925104, 478879, 488760, 928208, 484422, 942140, 334309, 323036, 314862, 911017,
483824, 907854, 492111, 949390, 490474, 937931, 496271, 937924, 923739, 926692, 322483, 922937, 924627, 470900, 497264, 920141, 942257, 473830, 896735, 492273, 894928, 488361, 890769, 911261, 933209,
493934, 939904, 324018, 490476, 941712, 474944, 890983, 932662, 476572, 472531, 484701, 952620, 889153, 486123, 928711, 920787, 474002, 935657, 897247, 492911, 926972, 939179, 470845, 331395, 897698,
477332, 925827, 918726, 484163, 475652, 317994, 478290, 326979, 493019, 946515, 492505, 937580, 470051, 488160, 928962, 890688, 893517, 950814, 927059, 488897, 341965, 492254, 321280, 950365, 927187,
476532, 924071, 330455, 343086, 476340, 933318, 338750, 475845, 495843, 935630, 887923, 919143, 931271, 490770, 942853, 470233, 478282, 938542, 331477, 492955, 931590, 492043, 486567, 951209, 929724,
479436, 335306, 485521, 935057, 355779, 482724, 496632, 920672, 333180, 321547, 931405, 490979, 924165, 493576, 490285, 490654, 480391, 481003, 496427, 924157, 485234, 356549, 920022, 926999, 919812,
320007, 487058, 488472, 329616, 939075, 925432, 329817, 906541, 496246, 328588, 481432, 483518, 496269, 353574, 470810, 470098, 492999, 480370, 486635, 940194, 325400, 336994, 895182, 935763, 940877,
472693, 316241, 311956, 947658, 339423, 933558, 484438, 483630, 488788, 939971, 475684, 934718, 481300, 496747, 915270, 326902, 471457, 484096, 913657, 331952, 494484, 943904, 474413, 496533, 902143,
492459, 899871, 343089, 476383, 496682, 345758, 313324, 940325, 471354, 945158, 902409, 946753, 929350, 894836, 326186, 471447, 470271, 947487, 317764, 470066, 939709, 924342, 347894, 488358, 946522,
356449, 943671, 892260, 902514, 332000, 331786, 490755, 901436, 486159, 924484, 922245, 928536, 477366, 890115, 940882, 485874, 470656, 475111, 910852, 484897, 932499, 478521, 941476, 320107, 940606,
493483, 951139, 489270, 470889, 487999, 316898, 926497, 489019, 942024, 329043, 493513, 930537, 480608, 496551, 943539, 496845, 495652, 928411, 938877, 902101, 949862, 312030, 936487, 940949, 479575,
488737, 470848, 919426, 938084, 490856, 922479, 932725, 918538, 311286, 487657, 483559, 487960, 477452, 938472, 479309, 922639, 924164, 488893, 951452, 913045, 483486, 931998, 334826, 908719, 941202,
313859, 473256, 495179, 476192, 950897, 478824, 334563, 492045, 943112, 481765, 911640, 926945, 312408, 489021, 899069, 911029, 926864, 946158, 486578, 317971, 922080, 948398, 940314, 354168, 495645,
896340, 482892, 942918, 495917, 324619, 479942, 496097, 904095, 487276, 897711, 490823, 475946, 489009, 357563, 900246, 945578, 899705, 942254, 906372, 931060, 895286, 470669, 893654, 491981, 901854,
943862, 920143, 914471, 488330, 949847, 490886, 489361, 931589, 489653, 479249, 923925, 898761, 937828, 482064, 947578, 319792, 474417, 925638, 316118, 332756, 902531, 470059, 477073, 946724, 908693,
346389, 932683, 493386, 488984, 945551, 896342, 899936, 491569, 934466, 470332, 923403, 493573, 930934, 940821, 497165, 326056, 945018, 951876, 922911, 908089, 477291, 319606, 493326, 483038, 916985,
945524, 472216, 490336, 312429, 480553, 321719, 488115, 887783, 483683, 919623, 941995, 494659, 493268, 925912, 327414, 926235, 911053, 475075, 340150, 485327, 910315, 494860, 312611, 320761, 472064,
320426, 482470, 939340, 909796, 493473, 474388, 489156, 488848, 493193, 474173, 949403, 941293, 482124, 489466, 488797, 931532, 927993, 476564, 912582, 931988, 480627, 487306, 474178, 348107, 476838,
491586, 908864, 477320, 942977, 354244, 920561, 492087, 486057, 933824, 488820, 497343, 313028, 490619, 491683, 950559, 924117, 496649, 942188, 889727, 482182, 325857, 946663, 920844, 940290, 349318,
477114, 946959, 930189, 945550, 944202, 326991, 478721, 482088, 899731, 487065, 493920, 945757, 939699, 318738, 946315, 897920, 494183, 487754, 323502, 496790, 950366, 479518, 925035, 480213, 319438,
491173, 941238, 951535, 323930, 929675, 943062, 950950, 940494, 477426, 888770, 927706, 332390, 931833, 489845, 481792, 319460, 907912, 326110, 324032, 920616, 938261, 482879, 478579, 495534, 316721,
952424, 478826, 482460, 329509, 474974, 937638, 482947, 486262, 494744, 313937, 932019, 488495, 470899, 496249, 943750, 487121, 340538, 894853, 492315, 331733, 935792, 486058, 908768, 487629, 495016,
479745, 932059, 909736, 491771, 903949, 927413, 492557, 317456, 935376, 484333, 482989, 927508, 939324, 923056, 934902, 481760, 483012, 486992, 485066, 476912, 483192, 328749, 311790, 473321, 496200,
492703, 919226, 488629, 322448, 490186, 926914, 358193, 485438, 932821, 950590, 902317, 474702, 927133, 481178, 352174, 941166, 919125, 485463, 472070, 483031, 480941, 482556, 329112, 947402, 887824,
479156, 927476, 494602, 944342, 473107, 487982, 934330, 355453, 477812, 477338, 929307, 485760, 929965, 495116, 487101, 935609, 490115, 489137, 478525, 918919, 357521, 939454, 950339, 920318, 891234,
939455, 486580, 325028, 908599, 330484, 942850, 350023, 479931, 478288, 489910, 329840, 478510, 485386, 330893, 911260, 927902, 476678, 951497, 472389, 925515, 485748, 951310, 936365, 897870, 923155,
490196, 935233, 477288, 491846, 940682, 938452, 339448, 354635, 492293, 902826, 943396, 920412, 314752, 920142, 934753, 904083, 895553, 929397, 473366, 344029, 932470, 488891, 484402, 926759, 318716,
902529, 944298, 491329, 485440, 906954, 941015, 472839, 350872, 475539, 945721, 919164, 942023, 335126, 471712, 928513, 484149, 332615, 933390, 320067, 489362, 947079, 945424, 926110, 490732, 477520,
480508, 944429, 317774, 478702, 496535, 929959, 484042, 935473, 473506, 476300, 951435, 490680, 937928, 472301, 893752, 951606, 324763, 487536, 358267, 896948, 472263, 490566, 940289, 356432, 938922,
316221, 934913, 488485, 474375, 902240, 938194, 492783, 349604, 479684, 485422, 939348, 473376, 946418, 347509, 930439, 485877, 325054, 929203, 918499, 890784, 491252, 354568, 931330, 471668, 938326,
481807, 941243, 951425, 473473, 907480, 489985, 903586, 328224, 339633, 487959, 481885, 925518, 312925, 910333, 473703, 923338, 912705, 492772, 481687, 338529, 939386, 483236, 476333, 480227, 345494,
324620, 478588, 490568, 901018, 495092, 928476, 481185, 491772, 478296, 492304, 492004, 481043, 496525, 921022, 479428, 486928, 931049, 951309, 937893, 951803, 490757, 888595, 937985, 314348, 939814,
328881, 333726, 324042, 315015, 932028, 485427, 477563, 897524, 919108, 946890, 488851, 938226, 494942, 470330, 474940, 337754, 489689, 470369, 928241, 481593, 322384, 934274, 477894, 937821, 496844,
491262, 312970, 929690, 892520, 482017, 477176, 944731, 329436, 934834, 940670, 487695, 474778, 925710, 474651, 336321, 475074, 494332, 490712, 495170, 476279, 484760, 494156, 934136, 494092, 920040,
488925, 949105, 920164, 901770, 893637, 473228, 315588, 334507, 945243, 330015, 315436, 352245, 489606, 495827, 315497, 934382, 479910, 892173, 934293, 491674, 933983, 473993, 905549
